Organism: Erwinia amylovora ATCC 49946, genome GCF_000027205.1 (Gammaproteobacteria); 7 of 8 orthologous groups of one pathway present.

- CysN, Sulfate adenylyltransferase large subunit (COG2895; EC 2.7.7.4): EAM_RS13170 (WP_004155821.1, 476 aa)
- CysC, Adenylylsulfate kinase (COG0529; EC 2.7.1.25): EAM_RS13165 (WP_013036196.1, 201 aa)
- CysH, Phosphoadenylyl sulfate (PAPS) reductase (COG0175; EC 1.8.4.8): EAM_RS13175 (WP_004155818.1, 302 aa), EAM_RS13190 (WP_004155806.1, 243 aa), EAM_RS14835 (WP_004155178.1, 544 aa)
- CysJ, Sulfite reductase alpha subunit (flavoprotein) (COG0369; EC 1.8.1.2): EAM_RS13200 (WP_004155801.1, 600 aa), EAM_RS15255 (WP_004155072.1, 585 aa)
- CysI, Sulfite reductase beta subunit (hemoprotein) (COG0155; EC 1.8.1.2): EAM_RS13195 (WP_004155804.1, 571 aa)
- CysE, Serine acetyltransferase (COG1045; EC 2.3.1.30): EAM_RS00510 (WP_004154826.1, 272 aa), EAM_RS13780 (WP_013036222.1, 130 aa)
- CysK, Cysteine synthase (COG0031; EC 2.5.1.47): EAM_RS11635 (WP_004158910.1, 323 aa), EAM_RS11670 (WP_013036139.1, 292 aa)
Not found in this genome: MET3 (COG2046)

Pathway or system: Cysteine biosynthesis.
